Organism: Fusarium austroafricanum. Proteins placed by automatic annotation (unreviewed entries).

Other members. Genes: F53441_1688 (A0A8H4KVM9)

Pathway: S-adenosylmethioninamine biosynthesis (amine and polyamine biosynthesis) in Fusarium austroafricanum.
